Organism: Oryza sativa ssp. japonica
Source: MapMan bin assignment (PLAZA 5.0)

Genes assigned to this bin (2):
- LOC4346245 (proteasome subunit alpha type-7-A-like)
- LOC4347710 (proteasome subunit alpha type-7-B-like)

MapMan bin: Protein homeostasis > ubiquitin-proteasome system > 26S proteasome > 20S core particle > alpha-type components > component alpha type-4
Identifier: 19.2.5.1.1.4
Parent bin: Protein homeostasis > ubiquitin-proteasome system > 26S proteasome > 20S core particle > alpha-type components
